Pathway: Thiamine metabolism - Blautia argi
KEGG pathway blau00730
Organism: Blautia argi (Prokaryotes > Bacteria > Clostridia > Blautia)
Genes are placed on KEGG's reference pathway by orthology. The organism may not use every step.
Class: Metabolism > Metabolism of cofactors and vitamins

[Thiamine biosynthesis, prokaryotes, AIR (+ DXP/tyrosine) => TMP/TPP (module M00127, partly present)]
Step 1: Sulfur-carrier protein => Adenylyl-[sulfur-carrier protein]. Sulfur-carrier protein + ATP <=> Adenylyl-[sulfur-carrier protein] + Diphosphate (R07459, EC 2.7.7.73). Catalysed by sulfur carrier protein ThiS adenylyltransferase: DQQ01_05500.
Step 2: Adenylyl-[sulfur-carrier protein] => Thiocarboxy-[sulfur-carrier protein]. [Enzyme]-S-sulfanylcysteine + Adenylyl-[sulfur-carrier protein] + Reduced acceptor <=> AMP + Thiocarboxy-[sulfur-carrier protein] + [Enzyme]-cysteine + Acceptor (R07461, EC 2.8.1.4). Catalysed by tRNA uracil 4-sulfurtransferase: DQQ01_12240.
Step 3: New starting compound: L-Tyrosine => Iminoglycine. L-Tyrosine + S-Adenosyl-L-methionine + Reduced acceptor <=> Iminoglycine + 4-Cresol + 5'-Deoxyadenosine + L-Methionine + Acceptor (R10246, EC 4.1.99.19). Catalysed by 2-iminoacetate synthase: DQQ01_05490.
Step 4: 1-Deoxy-D-xylulose 5-phosphate + Iminoglycine + Thiocarboxy-[sulfur-carrier protein] => 2-[(2R,5Z)-2-Carboxy-4-methylthiazol-5(2H)-ylidene]ethyl phosphate. 1-Deoxy-D-xylulose 5-phosphate + Iminoglycine + Thiocarboxy-[sulfur-carrier protein] <=> 2-[(2R,5Z)-2-Carboxy-4-methylthiazol-5(2H)-ylidene]ethyl phosphate + Sulfur-carrier protein + 2 H2O (R10247, EC 2.8.1.10). Catalysed by thiazole synthase: DQQ01_05495.
Step 5: 2-[(2R,5Z)-2-Carboxy-4-methylthiazol-5(2H)-ylidene]ethyl phosphate => 2-(2-Carboxy-4-methylthiazol-5-yl)ethyl phosphate. Reaction R09977. No gene is listed for this step.
Step 6: New starting compound: Aminoimidazole ribotide => 4-Amino-2-methyl-5-(phosphooxymethyl)pyrimidine. Aminoimidazole ribotide + S-Adenosyl-L-methionine <=> 4-Amino-2-methyl-5-(phosphooxymethyl)pyrimidine + 5'-Deoxyadenosine + L-Methionine + Formate + CO (R03472, EC 4.1.99.17). Catalysed by phosphomethylpyrimidine synthase: DQQ01_03570.
Step 7: 4-Amino-2-methyl-5-(phosphooxymethyl)pyrimidine => 4-Amino-5-hydroxymethyl-2-methylpyrimidine diphosphate. ATP + 4-Amino-2-methyl-5-(phosphooxymethyl)pyrimidine <=> ADP + 4-Amino-5-hydroxymethyl-2-methylpyrimidine diphosphate (R04509, EC 2.7.4.7). Catalysed by hydroxymethylpyrimidine/phosphomethylpyrimidine kinase: thiD (DQQ01_08540).
Step 8: 4-Amino-5-hydroxymethyl-2-methylpyrimidine diphosphate + 2-(2-Carboxy-4-methylthiazol-5-yl)ethyl phosphate => Thiamin monophosphate. 4-Amino-5-hydroxymethyl-2-methylpyrimidine diphosphate + 2-(2-Carboxy-4-methylthiazol-5-yl)ethyl phosphate <=> Thiamin monophosphate + Diphosphate + CO2 (R10712, EC 2.5.1.3). Catalysed by thiamine-phosphate pyrophosphorylase: thiE (DQQ01_08535).
Step 9: Thiamin monophosphate => Thiamin diphosphate. Reaction R00617. No gene is listed for this step.

[Thiamine salvage pathway, HMP/HET => TMP (module M00899, partly present)]
Step 1: 5-(2-Hydroxyethyl)-4-methylthiazole => 4-Methyl-5-(2-phosphooxyethyl)thiazole. Reaction R04448. No gene is listed for this step.
Step 2: New starting compound: 4-Amino-5-hydroxymethyl-2-methylpyrimidine => 4-Amino-2-methyl-5-(phosphooxymethyl)pyrimidine. ATP + 4-Amino-5-hydroxymethyl-2-methylpyrimidine <=> ADP + 4-Amino-2-methyl-5-(phosphooxymethyl)pyrimidine (R03471, EC 2.7.1.49). Catalysed by hydroxymethylpyrimidine/phosphomethylpyrimidine kinase: thiD.
Step 3: 4-Amino-2-methyl-5-(phosphooxymethyl)pyrimidine => 4-Amino-5-hydroxymethyl-2-methylpyrimidine diphosphate. Reaction R04509 (thiD), as in step 7 of module M00127.
Step 4: 4-Amino-5-hydroxymethyl-2-methylpyrimidine diphosphate + 4-Methyl-5-(2-phosphooxyethyl)thiazole => Thiamin monophosphate. 4-Amino-5-hydroxymethyl-2-methylpyrimidine diphosphate + 4-Methyl-5-(2-phosphooxyethyl)thiazole <=> Diphosphate + Thiamin monophosphate (R03223, EC 2.5.1.3). Catalysed by thiamine-phosphate pyrophosphorylase: thiE.

[Further reactions]
* Thiamin monophosphate => Thiamine. Thiamin monophosphate + H2O <=> Thiamine + Orthophosphate (R02135, EC 3.1.3.100). Catalysed by ribosome biogenesis GTPase / thiamine phosphate phosphatase: rsgA (DQQ01_05035).
* Thiamin diphosphate => Thiamin monophosphate. Thiamin diphosphate + H2O <=> Thiamin monophosphate + Orthophosphate (R00615, EC 3.6.1.-). Catalysed by ribosome biogenesis GTPase / thiamine phosphate phosphatase: rsgA.
* Thiamin diphosphate => Thiamin triphosphate. Thiamin diphosphate + ADP <=> Thiamin triphosphate + AMP (R11319, EC 2.7.4.3). Catalysed by adenylate kinase: DQQ01_02655.
* D-Glyceraldehyde 3-phosphate + Pyruvate => 1-Deoxy-D-xylulose 5-phosphate. Pyruvate + D-Glyceraldehyde 3-phosphate <=> 1-Deoxy-D-xylulose 5-phosphate + CO2 (R05636, EC 2.2.1.7). Catalysed by 1-deoxy-D-xylulose-5-phosphate synthase: dxs (DQQ01_06040).
* [Enzyme]-cysteine + L-Cysteine => [Enzyme]-S-sulfanylcysteine. [Enzyme]-cysteine + L-Cysteine <=> [Enzyme]-S-sulfanylcysteine + L-Alanine (R07460, EC 2.8.1.7). Catalysed by cysteine desulfurase: nifS (DQQ01_06170), DQQ01_12245.
